# Brenneria goodwinii FRB141

Carbohydrate-active enzymes of this genome, by CAZy family (locus or protein name [GenBank protein]).
Taxonomy ID: 1109412
Lineage: cellular organisms; Bacteria; Pseudomonadati; Pseudomonadota; Gammaproteobacteria; Enterobacterales; Pectobacteriaceae; Brenneria
Glycoside Hydrolases (GH) in 45 proteins; GlycosylTransferases (GT) in 31 proteins; Polysaccharide Lyases (PL) in 3 proteins; Carbohydrate Esterases (CE) in 3 proteins; Carbohydrate-Binding Modules (CBM) in 5 proteins

GH1
  AWC36_21660 [ATA26499.1]
  AWC36_05815 [ATA23662.1]
  AWC36_00110 [ATA22645.1]
  AWC36_00115 [ATA22646.1]
GH2
  AWC36_13965 (LacZ) [ATA27014.1]
GH3
  AWC36_15975 [ATA25491.1]
  AWC36_04745 [ATA23467.1]
  AWC36_00135 [ATA22650.1]
GH4
  AWC36_06655 [ATA23810.1]
GH5+CBM3
  AWC36_06835 [ATA23843.1]
GH8
  AWC36_12715 [ATA24907.1]
GH13
  AWC36_15325 [ATA25377.1]
  AWC36_21730 [ATA26512.1]
GH23
  AWC36_13705 (MltC) [ATA25092.1]
  AWC36_22325 [ATA26617.1]
  AWC36_02020 [ATA22976.1]
GH23+CBM50+CBM50
  AWC36_01530 (MltD) [ATA22891.1]
GH24
  AWC36_05035 [ATA23518.1]
  AWC36_23330 [ATA26798.1]
GH28
  AWC36_19995 [ATA26209.1]
GH31
  AWC36_21720 [ATA26510.1]
  AWC36_06680 [ATA23815.1]
GH32
  AWC36_06770 (fragment) [ATA26916.1]
  AWC36_13910 [ATA25130.1]
  AWC36_06725 [ATA23824.1]
GH36
  AWC36_07060 [ATA23882.1]
GH37
  AWC36_06395 (TreF) [ATA23763.1]
  AWC36_05605 (TreA) [ATA23622.1]
GH51
  AWC36_22885 [ATA27145.1]
GH68
  AWC36_15980 [ATA27046.1]
GH73
  AWC36_09830 (FlgJ) [ATA24393.1]
GH77
  AWC36_20565 (MalQ) [ATA26306.1]
GH78
  AWC36_05820 [ATA26901.1]
GH88
  AWC36_06910 [ATA23855.1]
GH102
  AWC36_13550 (MltA) [ATA25064.1]
GH105
  AWC36_00685 [ATA22746.1]
  AWC36_19155 [ATA26065.1]
GH108
  AWC36_22235 [ATA26602.1]
GH186
  AWC36_05390 (MdoG) [ATA23581.1]
GHnc
  AWC36_05515 [ATA23605.1]
GT2
  AWC36_12735 [ATA24910.1]
  AWC36_17860 (BcsA) [ATA25825.1]
  AWC36_11595 [ATA24704.1]
  AWC36_11625 [ATA24710.1]
  AWC36_05395 [ATA23582.1]
  AWC36_05875 [ATA23671.1]
  AWC36_03525 [ATA23245.1]
GT4
  AWC36_11575 [ATA24700.1]
  AWC36_19635 [ATA26148.1]
  AWC36_19625 [ATA26146.1]
GT5
  AWC36_20460 (GlgA) [ATA26289.1]
GT8
  AWC36_19620 [ATA26145.1]
GT9
  AWC36_19650 [ATA26151.1]
  AWC36_19655 [ATA26152.1]
  AWC36_19640 [ATA26149.1]
GT20
  AWC36_06400 [ATA23764.1]
GT21
  AWC36_05885 [ATA23673.1]
GT30
  AWC36_19600 [ATA26141.1]
GT35
  AWC36_20560 [ATA26305.1]
  AWC36_20465 [ATA26290.1]
GT41
  AWC36_09725 [ATA24373.1]
GT51
  AWC36_20725 (MrcA) [ATA26335.1]
  AWC36_01700 (MrcB) [ATA22921.1]
GT56
  AWC36_20060 [ATA26220.1]
GT81
  AWC36_07595 [ATA23980.1]
GT83
  AWC36_13845 (ArnT) [ATA25117.1]
GT84+GH189+GH94
  AWC36_03660 [ATA23271.1]
GT119
  AWC36_12250 [ATA24819.1]
  AWC36_22810 [ATA26706.1]
GT120
  AWC36_20065 [ATA26221.1]
GT121
  AWC36_19645 [ATA26150.1]
PL2
  AWC36_08305 [ATA24111.1]
PL3
  AWC36_08585 [ATA24165.1]
PL22
  AWC36_08425 [ATA24134.1]
CE4+GH153
  AWC36_03520 (PgaB) [ATA23244.1]
CE9
  AWC36_12065 (NagA) [ATA24788.1]
CE12
  AWC36_02050 [ATA22982.1]
CBM48+GH13
  AWC36_20445 [ATA26286.1]
  AWC36_20450 [ATA26287.1]
CBM50
  AWC36_00770 [ATA22761.1]